RNA processing > organelle machinery > pre-mRNA splicing > plastidial RNA splicing > group-II intron splicing > basal splicing factor (RH3)
Schrenkiella parvula, MapMan bin assignment (PLAZA 5.0)

Identifier: 16.11.4.1.1.5
Parent bin: RNA processing > organelle machinery > pre-mRNA splicing > plastidial RNA splicing > group-II intron splicing

Genes assigned to this bin (1):
- Sp2g21410
